L-arginine degradation via ADI pathway in Mycolicibacterium bacteremicum

Class: Amino-acid degradation. Proteins placed by automatic annotation (unreviewed entries).

Sub-pathway: carbamoyl phosphate from L-arginine
Step 1 of 2: arginine deiminase (EC 3.5.3.6). Genes: arcA (BST17_11570, A0A1W9YY34)
  L-arginine + H2O = L-citrulline + NH4(+) [RHEA:19597]
